Troponin, slow skeletal muscle

Organism: Mus musculus

Subunits
Troponin C, skeletal muscle (Tnnc2, UniProt P20801). Troponin is the central regulatory protein of striated muscle contraction. Tn consists of three components: Tn-I which is the inhibitor of actomyosin ATPase, Tn-T which contains the binding site for tropomyosin and Tn-C. The binding of calcium to Tn-C abolishes the inhibitory action of Tn on actin filaments.
Troponin I, slow skeletal muscle (Tnni1, UniProt Q9WUZ5). Troponin I is the inhibitory subunit of troponin, the thin filament regulatory complex which confers calcium-sensitivity to striated muscle actomyosin ATPase activity.
Troponin T, slow skeletal muscle (Tnnt1, UniProt Q9QUP7). Troponin T is the tropomyosin-binding subunit of troponin, the thin filament regulatory complex which confers calcium-sensitivity to striated muscle actomyosin ATPase activity.